Organism: Mediterraneibacter torques. Proteins placed by automatic annotation (unreviewed entries).

Sub-pathway: glycine from L-serine
Step 1 of 1: glycine hydroxymethyltransferase (EC 2.1.2.1). Genes: glyA (RTSSTS7063_02726, A0A564UP47)
  (6R)-5,10-methylene-5,6,7,8-tetrahydrofolate + glycine + H2O = (6S)-5,6,7,8-tetrahydrofolate + L-serine [RHEA:15481]

Pathway: glycine biosynthesis (amino-acid biosynthesis) in Mediterraneibacter torques.
